MapMan bin: Phytohormone action > strigolactone > biosynthesis > carotenoid cleavage dioxygenase (CCD7)
Species: Spirodela polyrhiza
Database: MapMan bin assignment (MapMan store resource 545)
Identifier: 11.9.1.2
Parent bin: Phytohormone action > strigolactone > biosynthesis

Genes assigned to this bin (1):
- spipo1g0083900
